# RNA polymerase - Candidatus Nanogingivalaceae bacterium JCVI_28_bin.11
KEGG pathway nbj03020
Organism: Candidatus Nanogingivalaceae bacterium JCVI_28_bin.11 (Prokaryotes > Bacteria > Bacteria incertae sedis > unclassified Nanogingivalaceae)
The steps and any description are KEGG's general ones. This genome's genes are matched to them by orthology.
Only part of this genome's gene assignments is listed here.
Class: Genetic Information Processing > Transcription

[Genes]
- rpoC (HXK95_001935): DNA-directed RNA polymerase subunit beta' [K03046; EC 2.7.7.6]
